# Potri.013G101100 targets (part 2 of 2)

Organism: Populus trichocarpa
Source: PlantRegMap
Method: promoter scan with the factor's binding motif, no further support

Genes with the motif in their promoter, continued:
Potri.008G211400, Potri.008G211800, Potri.008G212800, Potri.008G214700, Potri.008G220400, Potri.008G220500, Potri.008G222600, Potri.008G223100, Potri.008G225700, Potri.008G226300, Potri.009G001400, Potri.009G004700, Potri.009G007200, Potri.009G008300, Potri.009G008800, Potri.009G010200, Potri.009G012700, Potri.009G013700, Potri.009G014300, Potri.009G015400, Potri.009G017500, Potri.009G017700, Potri.009G017900, Potri.009G019500, Potri.009G020100,
Potri.009G022200, Potri.009G022300, Potri.009G024000, Potri.009G033900, Potri.009G034800, Potri.009G037600, Potri.009G041800, Potri.009G049900, Potri.009G050600, Potri.009G051100, Potri.009G051500, Potri.009G051700, Potri.009G051800, Potri.009G053800, Potri.009G055100, Potri.009G055700, Potri.009G056700, Potri.009G059100, Potri.009G062200, Potri.009G066800, Potri.009G069200, Potri.009G069700, Potri.009G070400, Potri.009G072800, Potri.009G074500,
Potri.009G077000, Potri.009G077600, Potri.009G079900, Potri.009G081500, Potri.009G083900, Potri.009G085200, Potri.009G085300, Potri.009G091700, Potri.009G093000, Potri.009G093100, Potri.009G094100, Potri.009G096600, Potri.009G099200, Potri.009G101900, Potri.009G103800, Potri.009G105100, Potri.009G105700, Potri.009G106000, Potri.009G108100, Potri.009G108300, Potri.009G110400, Potri.009G110700, Potri.009G111600, Potri.009G112200, Potri.009G112700,
Potri.009G112800, Potri.009G115500, Potri.009G116500, Potri.009G117700, Potri.009G119500, Potri.009G123100, Potri.009G128400, Potri.009G133400, Potri.009G135500, Potri.009G135600, Potri.009G138100, Potri.009G140200, Potri.009G140400, Potri.009G141000, Potri.009G143000, Potri.009G153300, Potri.009G155600, Potri.009G155900, Potri.009G156100, Potri.009G156400, Potri.009G156500, Potri.009G158800, Potri.009G159300, Potri.009G160100, Potri.009G164500,
Potri.009G167500, Potri.009G167600, Potri.009G167800, Potri.009G169800, Potri.009G170000, Potri.009G170500, Potri.010G000300, Potri.010G001200, Potri.010G001300, Potri.010G002400, Potri.010G003700, Potri.010G003900, Potri.010G005400, Potri.010G005500, Potri.010G009300, Potri.010G009900, Potri.010G010300, Potri.010G011100, Potri.010G011600, Potri.010G013700, Potri.010G014700, Potri.010G016600, Potri.010G019100, Potri.010G020100, Potri.010G025600,
Potri.010G027400, Potri.010G029400, Potri.010G029500, Potri.010G033300, Potri.010G035000, Potri.010G038200, Potri.010G038400, Potri.010G038600, Potri.010G038900, Potri.010G041400, Potri.010G042100, Potri.010G043900, Potri.010G045500, Potri.010G045800, Potri.010G046800, Potri.010G048200, Potri.010G048400, Potri.010G050900, Potri.010G052600, Potri.010G054500, Potri.010G054600, Potri.010G058200, Potri.010G058900, Potri.010G060400, Potri.010G060700,
Potri.010G061800, Potri.010G062300, Potri.010G062900, Potri.010G063000, Potri.010G063500, Potri.010G064600, Potri.010G066800, Potri.010G067200, Potri.010G070700, Potri.010G073300, Potri.010G076800, Potri.010G077800, Potri.010G078900, Potri.010G079600, Potri.010G079900, Potri.010G080100, Potri.010G081100, Potri.010G082500, Potri.010G082600, Potri.010G086200, Potri.010G087700, Potri.010G091000, Potri.010G092500, Potri.010G092600, Potri.010G093400,
Potri.010G094200, Potri.010G094700, Potri.010G094800, Potri.010G096500, Potri.010G096900, Potri.010G097400, Potri.010G097500, Potri.010G098500, Potri.010G100800, Potri.010G102600, Potri.010G103000, Potri.010G104700, Potri.010G106300, Potri.010G112100, Potri.010G112700, Potri.010G113600, Potri.010G114900, Potri.010G118000, Potri.010G118500, Potri.010G118600, Potri.010G119300, Potri.010G119700, Potri.010G121600, Potri.010G122000, Potri.010G122300,
Potri.010G123200, Potri.010G123500, Potri.010G123600, Potri.010G123900, Potri.010G125000, Potri.010G126600, Potri.010G128800, Potri.010G129400, Potri.010G130600, Potri.010G130700, Potri.010G131100, Potri.010G132400, Potri.010G132900, Potri.010G137800, Potri.010G139000, Potri.010G139500, Potri.010G140800, Potri.010G146200, Potri.010G146300, Potri.010G151300, Potri.010G153000, Potri.010G153500, Potri.010G153900, Potri.010G157300, Potri.010G159500,
Potri.010G163100, Potri.010G163300, Potri.010G163700, Potri.010G165200, Potri.010G165500, Potri.010G167200, Potri.010G169200, Potri.010G169400, Potri.010G169800, Potri.010G174300, Potri.010G175100, Potri.010G175500, Potri.010G177300, Potri.010G177600, Potri.010G179500, Potri.010G180700, Potri.010G181200, Potri.010G181800, Potri.010G184100, Potri.010G184200, Potri.010G187400, Potri.010G188600, Potri.010G188800, Potri.010G189900, Potri.010G191900,
Potri.010G192600, Potri.010G192900, Potri.010G193800, Potri.010G194000, Potri.010G194200, Potri.010G199400, Potri.010G202900, Potri.010G203000, Potri.010G205600, Potri.010G207100, Potri.010G207800, Potri.010G208800, Potri.010G209800, Potri.010G211200, Potri.010G211300, Potri.010G215700, Potri.010G217600, Potri.010G217900, Potri.010G218100, Potri.010G219700, Potri.010G221400, Potri.010G223500, Potri.010G227000, Potri.010G227200, Potri.010G228300,
Potri.010G228800, Potri.010G229000, Potri.010G229800, Potri.010G229900, Potri.010G230900, Potri.010G231200, Potri.010G232400, Potri.010G233500, Potri.010G234500, Potri.010G235200, Potri.010G236900, Potri.010G239400, Potri.010G240900, Potri.010G241300, Potri.010G241800, Potri.010G242000, Potri.010G246600, Potri.010G248200, Potri.010G249700, Potri.010G249800, Potri.010G251800, Potri.010G252200, Potri.011G000400, Potri.011G001100, Potri.011G002500,
Potri.011G003200, Potri.011G004200, Potri.011G004900, Potri.011G006900, Potri.011G007000, Potri.011G007400, Potri.011G007700, Potri.011G009900, Potri.011G010200, Potri.011G011800, Potri.011G012100, Potri.011G017200, Potri.011G019900, Potri.011G020100, Potri.011G020400, Potri.011G023400, Potri.011G025500, Potri.011G027200, Potri.011G031700, Potri.011G032500, Potri.011G037500, Potri.011G039500, Potri.011G040000, Potri.011G041500, Potri.011G043500,
Potri.011G043700, Potri.011G046400, Potri.011G047000, Potri.011G048800, Potri.011G050800, Potri.011G052300, Potri.011G056600, Potri.011G063900, Potri.011G066000, Potri.011G066200, Potri.011G067200, Potri.011G068000, Potri.011G069100, Potri.011G069200, Potri.011G070400, Potri.011G071200, Potri.011G071400, Potri.011G072900, Potri.011G073700, Potri.011G075200, Potri.011G076500, Potri.011G077600, Potri.011G078400, Potri.011G080600, Potri.011G081100,
Potri.011G082000, Potri.011G085200, Potri.011G087600, Potri.011G087800, Potri.011G090000, Potri.011G090800, Potri.011G091100, Potri.011G093400, Potri.011G093800, Potri.011G095300, Potri.011G096200, Potri.011G096400, Potri.011G098000, Potri.011G098200, Potri.011G100800, Potri.011G101400, Potri.011G102100, Potri.011G102700, Potri.011G102800, Potri.011G103000, Potri.011G104000, Potri.011G105300, Potri.011G107600, Potri.011G107700, Potri.011G109300,
Potri.011G110100, Potri.011G110600, Potri.011G111500, Potri.011G116600, Potri.011G120500, Potri.011G120700, Potri.011G125300, Potri.011G125500, Potri.011G126300, Potri.011G126400, Potri.011G127300, Potri.011G129300, Potri.011G129400, Potri.011G130400, Potri.011G132400, Potri.011G135800, Potri.011G141200, Potri.011G142700, Potri.011G144500, Potri.011G150100, Potri.011G151900, Potri.011G153000, Potri.011G153100, Potri.011G153900, Potri.011G162000,
Potri.011G163700, Potri.011G165700, Potri.011G167400, Potri.011G169200, Potri.012G000500, Potri.012G001500, Potri.012G003200, Potri.012G005000, Potri.012G005400, Potri.012G006100, Potri.012G007300, Potri.012G007700, Potri.012G008100, Potri.012G008200, Potri.012G008400, Potri.012G008600, Potri.012G009300, Potri.012G009700, Potri.012G010400, Potri.012G010700, Potri.012G011300, Potri.012G012200, Potri.012G015000, Potri.012G015600, Potri.012G016700,
Potri.012G017100, Potri.012G020400, Potri.012G021300, Potri.012G021400, Potri.012G025400, Potri.012G027000, Potri.012G029100, Potri.012G029700, Potri.012G030100, Potri.012G030700, Potri.012G030800, Potri.012G031600, Potri.012G032300, Potri.012G033100, Potri.012G034900, Potri.012G035800, Potri.012G036000, Potri.012G036100, Potri.012G036300, Potri.012G036700, Potri.012G040200, Potri.012G044100, Potri.012G046600, Potri.012G047600, Potri.012G048500,
Potri.012G048800, Potri.012G050100, Potri.012G050200, Potri.012G052200, Potri.012G055500, Potri.012G056100, Potri.012G058000, Potri.012G058500, Potri.012G059400, Potri.012G062900, Potri.012G064000, Potri.012G064600, Potri.012G067000, Potri.012G068300, Potri.012G070100, Potri.012G071700, Potri.012G074600, Potri.012G079500, Potri.012G079600, Potri.012G081000, Potri.012G082200, Potri.012G083400, Potri.012G084200, Potri.012G084800, Potri.012G085600,
Potri.012G090500, Potri.012G092000, Potri.012G092500, Potri.012G092700, Potri.012G095600, Potri.012G095700, Potri.012G096500, Potri.012G103100, Potri.012G104400, Potri.012G105900, Potri.012G106200, Potri.012G106600, Potri.012G108600, Potri.012G108700, Potri.012G108900, Potri.012G109300, Potri.012G109400, Potri.012G112600, Potri.012G113000, Potri.012G115800, Potri.012G116400, Potri.012G116500, Potri.012G117600, Potri.012G119000, Potri.012G119500,
Potri.012G120000, Potri.012G122200, Potri.012G122900, Potri.012G123200, Potri.012G123500, Potri.012G124400, Potri.012G125600, Potri.012G126400, Potri.012G127500, Potri.012G127800, Potri.012G128300, Potri.012G130500, Potri.012G130600, Potri.012G131100, Potri.012G132700, Potri.012G132900, Potri.012G137000, Potri.012G139400, Potri.012G139500, Potri.012G140700, Potri.012G141300, Potri.012G141700, Potri.012G144900, Potri.012G145100, Potri.013G002000,
Potri.013G004400, Potri.013G004500, Potri.013G005700, Potri.013G006200, Potri.013G006400, Potri.013G006600, Potri.013G007100, Potri.013G008400, Potri.013G008900, Potri.013G010000, Potri.013G010200, Potri.013G011100, Potri.013G013100, Potri.013G015000, Potri.013G015600, Potri.013G016100, Potri.013G017200, Potri.013G018300, Potri.013G018500, Potri.013G021300, Potri.013G021700, Potri.013G023700, Potri.013G025800, Potri.013G026400, Potri.013G026500,
Potri.013G028900, Potri.013G030600, Potri.013G033400, Potri.013G037600, Potri.013G041500, Potri.013G042200, Potri.013G042400, Potri.013G042700, Potri.013G043600, Potri.013G044300, Potri.013G044500, Potri.013G045800, Potri.013G045900, Potri.013G046400, Potri.013G047700, Potri.013G050200, Potri.013G052200, Potri.013G056200, Potri.013G059100, Potri.013G059300, Potri.013G064400, Potri.013G065200, Potri.013G066600, Potri.013G067000, Potri.013G069700,
Potri.013G069900, Potri.013G070000, Potri.013G073000, Potri.013G075600, Potri.013G075900, Potri.013G077200, Potri.013G077600, Potri.013G079600, Potri.013G080400, Potri.013G080500, Potri.013G081100, Potri.013G082700, Potri.013G085800, Potri.013G085900, Potri.013G086500, Potri.013G088500, Potri.013G090800, Potri.013G092000, Potri.013G094300, Potri.013G094600, Potri.013G095300, Potri.013G097500, Potri.013G097700, Potri.013G098600, Potri.013G099100,
Potri.013G101300, Potri.013G102400, Potri.013G102700, Potri.013G103300, Potri.013G103800, Potri.013G105000, Potri.013G106400, Potri.013G106900, Potri.013G111800, Potri.013G115200, Potri.013G117000, Potri.013G121400, Potri.013G122100, Potri.013G122800, Potri.013G124700, Potri.013G126300, Potri.013G126900, Potri.013G129500, Potri.013G130900, Potri.013G144500, Potri.013G151700, Potri.013G152300, Potri.013G154300, Potri.013G154800, Potri.013G155600,
Potri.013G156700, Potri.013G157500, Potri.013G157600, Potri.013G158500, Potri.013G159800, Potri.013G159900, Potri.013G161100, Potri.014G002200, Potri.014G003000, Potri.014G003800, Potri.014G004700, Potri.014G004900, Potri.014G005000, Potri.014G007700, Potri.014G008200, Potri.014G009300, Potri.014G009900, Potri.014G010000, Potri.014G012100, Potri.014G012300, Potri.014G013900, Potri.014G015100, Potri.014G019600, Potri.014G020300, Potri.014G021800,
Potri.014G022000, Potri.014G023500, Potri.014G028700, Potri.014G029100, Potri.014G032000, Potri.014G033800, Potri.014G035600, Potri.014G036900, Potri.014G037300, Potri.014G039800, Potri.014G040500, Potri.014G041000, Potri.014G041900, Potri.014G043800, Potri.014G045800, Potri.014G046300, Potri.014G047400, Potri.014G047700, Potri.014G048600, Potri.014G049200, Potri.014G052500, Potri.014G052900, Potri.014G053600, Potri.014G054300, Potri.014G056600,
Potri.014G056800, Potri.014G057000, Potri.014G060800, Potri.014G061500, Potri.014G061800, Potri.014G062700, Potri.014G063100, Potri.014G063600, Potri.014G064100, Potri.014G064200, Potri.014G065400, Potri.014G065600, Potri.014G067300, Potri.014G070100, Potri.014G070500, Potri.014G072700, Potri.014G072800, Potri.014G074200, Potri.014G075300, Potri.014G076800, Potri.014G077600, Potri.014G077800, Potri.014G078700, Potri.014G083600, Potri.014G083800,
Potri.014G084300, Potri.014G085200, Potri.014G089300, Potri.014G090100, Potri.014G090400, Potri.014G090500, Potri.014G090800, Potri.014G093500, Potri.014G094800, Potri.014G095500, Potri.014G095700, Potri.014G097100, Potri.014G098200, Potri.014G099000, Potri.014G099900, Potri.014G100500, Potri.014G103600, Potri.014G103800, Potri.014G104000, Potri.014G104700, Potri.014G104900, Potri.014G106100, Potri.014G108700, Potri.014G109200, Potri.014G109900,
Potri.014G110300, Potri.014G111500, Potri.014G111800, Potri.014G113200, Potri.014G114000, Potri.014G114700, Potri.014G115400, Potri.014G116800, Potri.014G117600, Potri.014G118100, Potri.014G118500, Potri.014G119000, Potri.014G119300, Potri.014G121400, Potri.014G122100, Potri.014G124400, Potri.014G125100, Potri.014G125500, Potri.014G126200, Potri.014G126500, Potri.014G129200, Potri.014G130000, Potri.014G131400, Potri.014G132400, Potri.014G134100,
Potri.014G135300, Potri.014G137900, Potri.014G139800, Potri.014G140700, Potri.014G140900, Potri.014G141300, Potri.014G144600, Potri.014G145700, Potri.014G146100, Potri.014G146700, Potri.014G146800, Potri.014G148900, Potri.014G149000, Potri.014G149300, Potri.014G151800, Potri.014G152700, Potri.014G153200, Potri.014G154500, Potri.014G155600, Potri.014G155800, Potri.014G156300, Potri.014G157800, Potri.014G158700, Potri.014G159100, Potri.014G161100,
Potri.014G162100, Potri.014G162600, Potri.014G164800, Potri.014G165300, Potri.014G166300, Potri.014G168600, Potri.014G168700, Potri.014G170600, Potri.014G171200, Potri.014G172300, Potri.014G172900, Potri.014G173200, Potri.014G175300, Potri.014G177000, Potri.014G178000, Potri.014G178400, Potri.014G178800, Potri.014G178900, Potri.014G180100, Potri.014G181500, Potri.014G182600, Potri.014G182900, Potri.014G183600, Potri.014G183700, Potri.014G183900,
Potri.014G184200, Potri.014G184700, Potri.014G185600, Potri.014G186400, Potri.014G187000, Potri.014G190900, Potri.014G193100, Potri.014G194500, Potri.014G196600, Potri.015G000400, Potri.015G000600, Potri.015G003100, Potri.015G007700, Potri.015G010500, Potri.015G011200, Potri.015G011700, Potri.015G012400, Potri.015G012700, Potri.015G012900, Potri.015G014300, Potri.015G014900, Potri.015G015100, Potri.015G016400, Potri.015G017800, Potri.015G018400,
Potri.015G021000, Potri.015G021200, Potri.015G027900, Potri.015G028400, Potri.015G029700, Potri.015G034100, Potri.015G034600, Potri.015G036800, Potri.015G037000, Potri.015G037200, Potri.015G037500, Potri.015G038800, Potri.015G040600, Potri.015G041600, Potri.015G043400, Potri.015G044700, Potri.015G045000, Potri.015G046600, Potri.015G047500, Potri.015G047600, Potri.015G048800, Potri.015G050600, Potri.015G051600, Potri.015G053200, Potri.015G053300,
Potri.015G054200, Potri.015G055500, Potri.015G056100, Potri.015G057300, Potri.015G058000, Potri.015G060500, Potri.015G062200, Potri.015G062800, Potri.015G063300, Potri.015G064500, Potri.015G069800, Potri.015G070200, Potri.015G070800, Potri.015G070900, Potri.015G071100, Potri.015G072200, Potri.015G073800, Potri.015G074400, Potri.015G074800, Potri.015G075200, Potri.015G075700, Potri.015G078000, Potri.015G079100, Potri.015G079600, Potri.015G081200,
Potri.015G082000, Potri.015G082300, Potri.015G082500, Potri.015G085100, Potri.015G086900, Potri.015G087900, Potri.015G088300, Potri.015G090100, Potri.015G095100, Potri.015G099500, Potri.015G101000, Potri.015G102200, Potri.015G102700, Potri.015G102900, Potri.015G103100, Potri.015G104400, Potri.015G104600, Potri.015G105100, Potri.015G105600, Potri.015G109200, Potri.015G111200, Potri.015G112300, Potri.015G112400, Potri.015G114700, Potri.015G118000,
Potri.015G118400, Potri.015G119500, Potri.015G121100, Potri.015G121700, Potri.015G121900, Potri.015G122200, Potri.015G122700, Potri.015G124800, Potri.015G126900, Potri.015G127100, Potri.015G127900, Potri.015G128000, Potri.015G128600, Potri.015G128900, Potri.015G129200, Potri.015G132700, Potri.015G136300, Potri.015G141800, Potri.015G141900, Potri.015G143900, Potri.015G144200, Potri.015G144900, Potri.015G145000, Potri.015G145300, Potri.015G145500,
Potri.015G146400, Potri.015G147800, Potri.016G000500, Potri.016G001600, Potri.016G001700, Potri.016G002000, Potri.016G002700, Potri.016G004700, Potri.016G005900, Potri.016G007400, Potri.016G009400, Potri.016G011500, Potri.016G011900, Potri.016G012000, Potri.016G014200, Potri.016G014800, Potri.016G018700, Potri.016G019200, Potri.016G019300, Potri.016G020400, Potri.016G020800, Potri.016G023100, Potri.016G023400, Potri.016G024500, Potri.016G030000,
Potri.016G031600, Potri.016G032600, Potri.016G033600, Potri.016G034100, Potri.016G035000, Potri.016G039400, Potri.016G042400, Potri.016G042500, Potri.016G052200, Potri.016G052500, Potri.016G055100, Potri.016G055900, Potri.016G056600, Potri.016G056900, Potri.016G059400, Potri.016G059900, Potri.016G060300, Potri.016G062200, Potri.016G064300, Potri.016G065100, Potri.016G065800, Potri.016G067200, Potri.016G068400, Potri.016G069100, Potri.016G069800,
Potri.016G070800, Potri.016G071300, Potri.016G071700, Potri.016G072200, Potri.016G075000, Potri.016G075900, Potri.016G076100, Potri.016G077700, Potri.016G078300, Potri.016G078500, Potri.016G080900, Potri.016G081500, Potri.016G087400, Potri.016G088000, Potri.016G089000, Potri.016G089800, Potri.016G091100, Potri.016G092500, Potri.016G092900, Potri.016G095600, Potri.016G096400, Potri.016G097900, Potri.016G098100, Potri.016G099700, Potri.016G100000,
Potri.016G101100, Potri.016G102400, Potri.016G103200, Potri.016G104300, Potri.016G106200, Potri.016G107700, Potri.016G107800, Potri.016G112900, Potri.016G116400, Potri.016G117200, Potri.016G118900, Potri.016G124700, Potri.016G128400, Potri.016G128800, Potri.016G129500, Potri.016G130500, Potri.016G130900, Potri.016G131800, Potri.016G135300, Potri.016G135600, Potri.016G135900, Potri.016G136900, Potri.016G137600, Potri.016G139700, Potri.016G139900,
Potri.016G140700, Potri.016G141500, Potri.016G142100, Potri.016G142600, Potri.016G143000, Potri.016G143600, Potri.016G143700, Potri.017G000300, Potri.017G001800, Potri.017G002900, Potri.017G004000, Potri.017G006000, Potri.017G006900, Potri.017G007300, Potri.017G010100, Potri.017G010400, Potri.017G022000, Potri.017G023200, Potri.017G024700, Potri.017G025700, Potri.017G026600, Potri.017G028600, Potri.017G031500, Potri.017G035900, Potri.017G036600,
Potri.017G038900, Potri.017G039500, Potri.017G041000, Potri.017G042700, Potri.017G044300, Potri.017G044500, Potri.017G045300, Potri.017G048800, Potri.017G051800, Potri.017G054000, Potri.017G055900, Potri.017G056200, Potri.017G056400, Potri.017G058200, Potri.017G058300, Potri.017G058400, Potri.017G059400, Potri.017G062500, Potri.017G063200, Potri.017G064700, Potri.017G064800, Potri.017G065300, Potri.017G069000, Potri.017G071600, Potri.017G071800,
Potri.017G072400, Potri.017G073800, Potri.017G083300, Potri.017G085100, Potri.017G085900, Potri.017G086700, Potri.017G090400, Potri.017G090500, Potri.017G091600, Potri.017G092600, Potri.017G095500, Potri.017G096600, Potri.017G096800, Potri.017G096900, Potri.017G097400, Potri.017G097800, Potri.017G097900, Potri.017G098000, Potri.017G098200, Potri.017G098400, Potri.017G099700, Potri.017G101500, Potri.017G102500, Potri.017G103200, Potri.017G103600,
Potri.017G104700, Potri.017G104900, Potri.017G105000, Potri.017G105100, Potri.017G105200, Potri.017G106800, Potri.017G107200, Potri.017G110400, Potri.017G110800, Potri.017G111600, Potri.017G112300, Potri.017G112800, Potri.017G115300, Potri.017G115700, Potri.017G116400, Potri.017G117900, Potri.017G119100, Potri.017G119800, Potri.017G130000, Potri.017G133700, Potri.017G133800, Potri.017G134100, Potri.017G136200, Potri.017G136600, Potri.017G137400,
Potri.017G144900, Potri.017G147700, Potri.017G152100, Potri.017G154000, Potri.017G154900, Potri.017G155100, Potri.018G000500, Potri.018G000700, Potri.018G001900, Potri.018G002000, Potri.018G004700, Potri.018G005400, Potri.018G006600, Potri.018G006700, Potri.018G007000, Potri.018G008000, Potri.018G010200, Potri.018G011500, Potri.018G011700, Potri.018G012700, Potri.018G013000, Potri.018G014100, Potri.018G015100, Potri.018G019600, Potri.018G021700,
Potri.018G022500, Potri.018G023700, Potri.018G024500, Potri.018G026400, Potri.018G028900, Potri.018G029000, Potri.018G029300, Potri.018G030800, Potri.018G031100, Potri.018G032300, Potri.018G034000, Potri.018G035100, Potri.018G041100, Potri.018G047800, Potri.018G049500, Potri.018G050500, Potri.018G054000, Potri.018G057100, Potri.018G058000, Potri.018G058400, Potri.018G059200, Potri.018G059400, Potri.018G062200, Potri.018G062900, Potri.018G065900,
Potri.018G066300, Potri.018G066400, Potri.018G066600, Potri.018G072700, Potri.018G074600, Potri.018G074700, Potri.018G074800, Potri.018G075800, Potri.018G077100, Potri.018G077500, Potri.018G077700, Potri.018G079100, Potri.018G081500, Potri.018G082100, Potri.018G082400, Potri.018G082600, Potri.018G084500, Potri.018G084900, Potri.018G087800, Potri.018G088500, Potri.018G089600, Potri.018G090600, Potri.018G091500, Potri.018G092800, Potri.018G095100,
Potri.018G095800, Potri.018G096700, Potri.018G097400, Potri.018G098000, Potri.018G098200, Potri.018G098300, Potri.018G099800, Potri.018G101200, Potri.018G104300, Potri.018G104700, Potri.018G105100, Potri.018G105900, Potri.018G106600, Potri.018G113100, Potri.018G114400, Potri.018G114600, Potri.018G116500, Potri.018G116700, Potri.018G117200, Potri.018G117600, Potri.018G117700, Potri.018G118800, Potri.018G120200, Potri.018G120500, Potri.018G120600,
Potri.018G120800, Potri.018G120900, Potri.018G121900, Potri.018G123700, Potri.018G124600, Potri.018G125200, Potri.018G125800, Potri.018G127900, Potri.018G128400, Potri.018G128600, Potri.018G131900, Potri.018G134800, Potri.018G135100, Potri.018G135300, Potri.018G136700, Potri.018G137600, Potri.018G137900, Potri.018G139100, Potri.018G142900, Potri.018G143500, Potri.018G143800, Potri.018G144900, Potri.018G145900, Potri.018G146000, Potri.018G148900,
Potri.018G150700, Potri.018G151200, Potri.018G151300, Potri.018G151500, Potri.018G151600, Potri.019G001400, Potri.019G002200, Potri.019G002300, Potri.019G003200, Potri.019G003400, Potri.019G003700, Potri.019G003800, Potri.019G004000, Potri.019G007400, Potri.019G008400, Potri.019G010400, Potri.019G012400, Potri.019G012600, Potri.019G012700, Potri.019G012800, Potri.019G012900, Potri.019G013000, Potri.019G013400, Potri.019G014100, Potri.019G014500,
Potri.019G014700, Potri.019G017900, Potri.019G019200, Potri.019G022500, Potri.019G023300, Potri.019G023800, Potri.019G024000, Potri.019G024300, Potri.019G024800, Potri.019G030000, Potri.019G031400, Potri.019G037000, Potri.019G038000, Potri.019G038300, Potri.019G044700, Potri.019G044800, Potri.019G046100, Potri.019G046600, Potri.019G047100, Potri.019G047700, Potri.019G047800, Potri.019G049900, Potri.019G050400, Potri.019G062200, Potri.019G062300,
Potri.019G066700, Potri.019G066800, Potri.019G066900, Potri.019G067600, Potri.019G068900, Potri.019G069900, Potri.019G070300, Potri.019G072000, Potri.019G072800, Potri.019G073100, Potri.019G075500, Potri.019G076200, Potri.019G076500, Potri.019G077200, Potri.019G081900, Potri.019G082700, Potri.019G084100, Potri.019G086100, Potri.019G087800, Potri.019G089100, Potri.019G089300, Potri.019G093700, Potri.019G094200, Potri.019G094400, Potri.019G094500,
Potri.019G097800, Potri.019G098600, Potri.019G098900, Potri.019G100600, Potri.019G102200, Potri.019G105200, Potri.019G107300, Potri.019G108300, Potri.019G108800, Potri.019G112600, Potri.019G113800, Potri.019G114100, Potri.019G114300, Potri.019G114800, Potri.019G115400, Potri.019G125600, Potri.019G127700, Potri.019G127800, Potri.019G128900, Potri.019G129000, Potri.019G129800, Potri.019G132200, Potri.019G132400, Potri.019G132900, Potri.019G134000,
Potri.T002500, Potri.T002800, Potri.T003500, Potri.T004400, Potri.T006200, Potri.T009300, Potri.T010200, Potri.T011700, Potri.T012400, Potri.T012700, Potri.T013900, Potri.T014300, Potri.T015200, Potri.T015600, Potri.T017100, Potri.T022600, Potri.T022800, Potri.T024000, Potri.T024200, Potri.T025800, Potri.T026400, Potri.T026700, Potri.T028500, Potri.T028700, Potri.T028900,
Potri.T029200, Potri.T031000, Potri.T031700, Potri.T032700, Potri.T033300, Potri.T034300, Potri.T036000, Potri.T036300, Potri.T036600, Potri.T037000, Potri.T039700, Potri.T039900, Potri.T042600, Potri.T043500, Potri.T046000, Potri.T046700, Potri.T049900, Potri.T051700, Potri.T052100, Potri.T052300, Potri.T052500, Potri.T056600, Potri.T057300, Potri.T061500, Potri.T063300,
Potri.T067100, Potri.T068300, Potri.T068400, Potri.T069600, Potri.T072800, Potri.T073700, Potri.T074300, Potri.T075500, Potri.T077400, Potri.T078200, Potri.T080300, Potri.T082100, Potri.T082600, Potri.T091500, Potri.T091900, Potri.T092600, Potri.T092800, Potri.T094400, Potri.T094900, Potri.T095500, Potri.T099000, Potri.T099900, Potri.T100600, Potri.T101300, Potri.T102300,
Potri.T104700, Potri.T105400, Potri.T106100, Potri.T109300, Potri.T109400, Potri.T109800, Potri.T110200, Potri.T110300, Potri.T112100, Potri.T112900, Potri.T113200, Potri.T113400, Potri.T115700, Potri.T116900, Potri.T117000, Potri.T118500, Potri.T119700, Potri.T121400, Potri.T124000, Potri.T127200, Potri.T127300, Potri.T129000, Potri.T129400, Potri.T132400, Potri.T136300,
Potri.T137300, Potri.T139000, Potri.T141400, Potri.T143900, Potri.T144400, Potri.T144600, Potri.T146200, Potri.T149200, Potri.T150000, Potri.T150300, Potri.T150600, Potri.T151200, Potri.T151700, Potri.T153300, Potri.T153400, Potri.T153900, Potri.T157700, Potri.T158400, Potri.T159700, Potri.T163000, Potri.T163200, Potri.T164500, Potri.T164800, Potri.T164900, Potri.T165500,
Potri.T166400, Potri.T166500, Potri.T167700, Potri.T169300, Potri.T171200, Potri.T172000, Potri.T172100, Potri.T172200, Potri.T175600, Potri.T178100, Potri.T178500, Potri.T181200, Potri.T181800, Potri.T181900, Potri.T182100
